# Lipopolysaccharide biosynthesis - Fluviispira sanaruensis
KEGG pathway sbf00540
Organism: Fluviispira sanaruensis (Prokaryotes > Bacteria > Bdellovibrionota > Fluviispira)
Genes are placed on KEGG's reference pathway by orthology. The organism may not use every step.
Class: Metabolism > Glycan biosynthesis and metabolism

KDO2-lipid A biosynthesis, Raetz pathway, LpxL-LpxM type (module M00060, partly present):
(1) UDP-N-acetyl-alpha-D-glucosamine => UDP-3-O-(3-hydroxytetradecanoyl)-N-acetylglucosamine. (3R)-3-Hydroxytetradecanoyl-[acyl-carrier protein] + UDP-N-acetyl-alpha-D-glucosamine <=> Acyl-carrier protein + UDP-3-O-(3-hydroxytetradecanoyl)-N-acetylglucosamine (R04567, EC 2.3.1.129). Catalysed by UDP-N-acetylglucosamine acyltransferase: JCM31447_28770.
(2) UDP-3-O-(3-hydroxytetradecanoyl)-N-acetylglucosamine => UDP-3-O-(3-hydroxytetradecanoyl)-D-glucosamine. UDP-3-O-(3-hydroxytetradecanoyl)-N-acetylglucosamine + H2O <=> UDP-3-O-(3-hydroxytetradecanoyl)-D-glucosamine + Acetate (R04587, EC 3.5.1.108). Catalysed by UDP-3-O-[3-hydroxymyristoyl] N-acetylglucosamine deacetylase: JCM31447_30380.
(3) UDP-3-O-(3-hydroxytetradecanoyl)-D-glucosamine => UDP-2,3-bis(3-hydroxytetradecanoyl)glucosamine. UDP-3-O-(3-hydroxytetradecanoyl)-D-glucosamine + (3R)-3-Hydroxytetradecanoyl-[acyl-carrier protein] <=> UDP-2,3-bis(3-hydroxytetradecanoyl)glucosamine + Acyl-carrier protein (R04550, EC 2.3.1.191). Catalysed by UDP-3-O-[3-hydroxymyristoyl] glucosamine N-acyltransferase: JCM31447_28750.
(4) UDP-2,3-bis(3-hydroxytetradecanoyl)glucosamine => Lipid X. UDP-2,3-bis(3-hydroxytetradecanoyl)glucosamine + H2O <=> UMP + Lipid X (R04549, EC 3.6.1.54). Catalysed by UDP-2,3-diacylglucosamine hydrolase: JCM31447_03170.
(5) UDP-2,3-bis(3-hydroxytetradecanoyl)glucosamine + Lipid X => Lipid A disaccharide. UDP-2,3-bis(3-hydroxytetradecanoyl)glucosamine + Lipid X <=> UDP + Lipid A disaccharide (R04606, EC 2.4.1.182). Catalysed by lipid-A-disaccharide synthase: JCM31447_28780.
(6) Lipid A disaccharide => 2,3,2'3'-Tetrakis(3-hydroxytetradecanoyl)-D-glucosaminyl-1,6-beta-D-glucosamine 1,4'-bisphosphate. ATP + Lipid A disaccharide <=> ADP + 2,3,2'3'-Tetrakis(3-hydroxytetradecanoyl)-D-glucosaminyl-1,6-beta-D-glucosamine 1,4'-bisphosphate (R04657, EC 2.7.1.130). Catalysed by tetraacyldisaccharide 4'-kinase: lpxK (JCM31447_28800).
(7) 2,3,2'3'-Tetrakis(3-hydroxytetradecanoyl)-D-glucosaminyl-1,6-beta-D-glucosamine 1,4'-bisphosphate => 3-Deoxy-D-manno-octulosonyl-lipid IV(A). 2,3,2'3'-Tetrakis(3-hydroxytetradecanoyl)-D-glucosaminyl-1,6-beta-D-glucosamine 1,4'-bisphosphate + CMP-3-deoxy-D-manno-octulosonate <=> 3-Deoxy-D-manno-octulosonyl-lipid IV(A) + CMP (R04658, EC 2.4.99.12). Catalysed by 3-deoxy-D-manno-octulosonic-acid transferase: JCM31447_00180.
(8) 3-Deoxy-D-manno-octulosonyl-lipid IV(A) => KDO2-lipid IVA. 3-Deoxy-D-manno-octulosonyl-lipid IV(A) + CMP-3-deoxy-D-manno-octulosonate <=> KDO2-lipid IVA + CMP (R05074, EC 2.4.99.13). Catalysed by 3-deoxy-D-manno-octulosonic-acid transferase: JCM31447_00180.
(9) KDO2-lipid IVA => Lauroyl-KDO2-lipid IV(A). Dodecanoyl-[acyl-carrier protein] + KDO2-lipid IVA <=> Lauroyl-KDO2-lipid IV(A) + Acyl-carrier protein (R05146, EC 2.3.1.241). Catalysed by Kdo2-lipid IVA lauroyltransferase/acyltransferase: JCM31447_20800.
(10) Lauroyl-KDO2-lipid IV(A) => KDO2-lipid A. Reaction R05075. No gene is listed for this step.

Further reactions:
* Octadecanoyl-[acyl-carrier protein] + H. pylori KDO2-lipid IVA <=> Stearoyl-KDO2-lipid IVA + Acyl-carrier protein (R12193, EC 2.3.1.-). Catalysed by Kdo2-lipid IVA lauroyltransferase/acyltransferase: JCM31447_20800.
* 3-Deoxy-D-manno-octulosonyl-lipid IV(A) + CMP-3-deoxy-D-manno-octulosonate <=> Di[3-deoxy-D-manno-octulosonyl]-lipid IV(A) + CMP (R06285, EC 2.4.99.13). Catalysed by 3-deoxy-D-manno-octulosonic-acid transferase: JCM31447_00180.

Other genes on the map:
* JCM31447_18150: lipid
* JCM31447_14880: glycosyltransferase family 9 protein [K02843; EC 2.4.99.24]
